EMBL GEMs Allosalinactinospora lopnorensis CA15 2: Central Metabolism
Organism: Allosalinactinospora lopnorensis CA15 2
5 reactions and 8 genes.
The model file names no subsystems; reactions are grouped by the subsystem or pathway that their identifiers have in BiGG, VMH, KEGG or MetaCyc, so a group may be only a fragment of its pathway.

1. Glycerol-3-phosphate dehydrogenase (FAD), EC 1.1.99.5
   FAD + Glycerol 3-phosphate -> Dihydroxyacetone phosphate + FADH2  (cytosol)
   Genes: WP_046468126.1

2. Gamma-hydroxybutyrate dehydrogenase (NADPH), EC 1.1.1.-, 1.1.1.
   H+ + NADPH + Succinic semialdehyde <-> Gamma-hydroxybutyrate + NADP+  (cytosol)
   Genes: WP_046468806.1

3. Inositol 2-dehydrogenase, EC 1.1.1.18
   Myo-Inositol + NAD+ -> H+ + NADH + 2-Inosose  (cytosol)
   Genes: WP_046468408.1 or WP_046470375.1 or WP_046471692.1

4. 3-oxoacid CoA-transferase (Succinyl-CoA: acetoacetate), EC 2.8.3.5
   Acetoacetate + Succinyl-CoA -> Acetoacetyl-CoA + Succinate  (cytosol)
   Genes: WP_046470178.1

5. Ribulose-bisphosphate carboxylase, EC 4.1.1.39
   CO2 + H2O + D-Ribulose 1,5-bisphosphate -> 2 3-Phospho-D-glycerate + 2 H+  (cytosol)
   Genes: WP_046470582.1 and WP_046470583.1

Genes: WP_046468126.1, WP_046468806.1, WP_046468408.1, WP_046470375.1, WP_046471692.1, WP_046470178.1, WP_046470582.1, WP_046470583.1